UMP biosynthesis via salvage pathway in Rhabdornis inornatus

Class: Pyrimidine metabolism. Proteins placed by automatic annotation (unreviewed entries).

Sub-pathway: UMP from uridine
Step 1 of 1: uridine/cytidine kinase (EC 2.7.1.48). Genes: Uckl1_0 (RHAINO_R10697, A0A7K9KRP1)
  uridine + ATP = UMP + ADP + H(+) [RHEA:16825]
  cytidine + ATP = CMP + ADP + H(+) [RHEA:24674]
Step 1 of 1: uridine/cytidine kinase (EC 2.7.1.48). Genes: Uck1 (RHAINO_R01856, A0A7K9KPA3), Uckl1_1 (RHAINO_R05241, A0A7K9LIA2), Uck2 (RHAINO_R09392, A0A7K9LN88)
  cytidine + ATP = CMP + ADP + H(+) [RHEA:24674]
  uridine + ATP = UMP + ADP + H(+) [RHEA:16825]

Sub-pathway: uracil from uridine (phosphorylase route)
Step 1 of 1: uridine phosphorylase (EC 2.4.2.3); pyrimidine-nucleoside phosphorylase (EC 2.4.2.2). Genes: Upp1 (RHAINO_R14714, A0A7K9KTZ3), Upp2 (RHAINO_R08521, A0A7K9LFB3)
  uridine + phosphate = alpha-D-ribose 1-phosphate + uracil [RHEA:24388]
